Organism: Spiribacter salilacus. Proteins placed by automatic annotation (unreviewed entries).

Member: enoyl-[acyl-carrier-protein] reductase (NADH) (EC 1.3.1.9). Genes: GH984_02320 (A0A6N7QQ83)
  a 2,3-saturated acyl-[ACP] + NAD(+) = a (2E)-enoyl-[ACP] + NADH + H(+) [RHEA:10240]
Member: beta-ketoacyl-[acyl-carrier-protein] synthase III (EC 2.3.1.180). Genes: fabH (GH984_01000, A0A6N7QLI9)
  malonyl-[ACP] + acetyl-CoA + H(+) = 3-oxobutanoyl-[ACP] + CO2 + CoA [RHEA:12080]
Member: 3-hydroxyacyl-[acyl-carrier-protein] dehydratase (EC 4.2.1.59); trans-2-decenoyl-[acyl-carrier-protein] isomerase (EC 5.3.3.14). Genes: fabA (GH984_01100, A0A6N7QLK8)
  a (3R)-hydroxyacyl-[ACP] = a (2E)-enoyl-[ACP] + H2O [RHEA:13097]
  (3R)-hydroxydecanoyl-[ACP] = (2E)-decenoyl-[ACP] + H2O [RHEA:41860]
  (2E)-decenoyl-[ACP] = (3Z)-decenoyl-[ACP] [RHEA:23568]
Member: 3-oxoacyl-[acyl-carrier-protein] reductase (EC 1.1.1.100). Genes: fabG (GH984_01010, A0A6N7QPH6)
  a (3R)-hydroxyacyl-[ACP] + NADP(+) = a 3-oxoacyl-[ACP] + NADPH + H(+) [RHEA:17397]
Member: beta-ketoacyl-[acyl-carrier-protein] synthase I (EC 2.3.1.41). Genes: fabB (GH984_01105, A0A6N7QMP7)
  a fatty acyl-[ACP] + malonyl-[ACP] + H(+) = a 3-oxoacyl-[ACP] + holo-[ACP] + CO2 [RHEA:22836]
  (3Z)-decenoyl-[ACP] + malonyl-[ACP] + H(+) = 3-oxo-(5Z)-dodecenoyl-[ACP] + holo-[ACP] + CO2 [RHEA:54940]
Member: beta-ketoacyl-[acyl-carrier-protein] synthase I (EC 2.3.1.41); beta-ketoacyl-[acyl-carrier-protein] synthase II (EC 2.3.1.179). Genes: fabF (GH984_01020, A0A6N7QLC7)
  a fatty acyl-[ACP] + malonyl-[ACP] + H(+) = a 3-oxoacyl-[ACP] + holo-[ACP] + CO2 [RHEA:22836]
  (9Z)-hexadecenoyl-[ACP] + malonyl-[ACP] + H(+) = 3-oxo-(11Z)-octadecenoyl-[ACP] + holo-[ACP] + CO2 [RHEA:55040]
Other members. Genes: GH984_06070 (A0A6N7QT08), acpP (GH984_01015, A0A6N7QXA9)

Pathway: fatty acid biosynthesis (lipid metabolism) in Spiribacter salilacus.
